Organism: Photobacterium aphoticum. Proteins placed by automatic annotation (unreviewed entries).

Member. Genes: ABT58_16695 (A0A0J1GIW2)
  C-terminal L-cysteinyl-[HypE protein] + carbamoyl phosphate + ATP + H2O = C-terminal S-carboxamide-L-cysteinyl-[HypE protein] + AMP + phosphate + diphosphate + H(+) [RHEA:55636]

Pathway: [NiFe] hydrogenase maturation (protein modification) in Photobacterium aphoticum.
